A KEGG organism pathway
Organism: Tupaia chinensis (Chinese tree shrew) (Eukaryotes > Animals > Mammals > Scandentia)
Genes are placed on KEGG's reference pathway by orthology. The organism may not use every step.

## Genes
* GET3 (102487496): arsA arsenite transporter, ATP-binding, homolog 1 (bacterial) [K01551; EC 7.3.2.7, 7.3.-.-]
* 102482134: signal recognition particle subunit SRP14 [K03104]
* SRP14 (102495097): signal recognition particle subunit SRP14 [K03104]
* SRP19 (102489598): signal recognition particle subunit SRP19 [K03105]
* 102493031: signal recognition particle subunit SRP19 [K03105]
* SRP54 (102497129): signal recognition particle 54 [K03106; EC 3.6.5.4]
* SRP68 (102478389): signal recognition particle subunit SRP68 [K03107]
* SRP72 (102492709): signal recognition particle subunit SRP72 [K03108]
* SRP9 (102497996): signal recognition particle subunit SRP9 [K03109]
* 102498639: signal recognition particle subunit SRP9 [K03109]
* OXA1L (102503179): YidC/Oxa1 family membrane protein insertase [K03217]
* SEC61G (102480112): Sec61 translocon gamma subunit [K07342]
* SEC61B (102477656): Sec61 translocon beta subunit [K09481]
* HSPA5 (102498137): heat shock protein family A (Hsp70) member 5 [K09490; EC 5.6.1.10]
* SEC63 (102478485): translocation protein SEC63 [K09540]
* IMMP1L (102484363): inner mitochondrial membrane peptidase subunit 1 [K09647; EC 3.4.21.-]
* 102485309: mitochondrial inner membrane protease subunit 2 [K09648; EC 3.4.21.-]
* SEC61A2 (102480124): Sec61 translocon alpha 2 subunit [K10956]
* SEC61A1 (102490355): Sec61 translocon alpha 1 subunit [K10956]
* SRPRB (102478623): signal recognition particle receptor subunit beta [K12272]
* SEC62 (102500162): SEC62 homolog, preprotein translocation factor [K12275]
* SPCS1 (102492303): signal peptidase complex subunit 1 [K12946; EC 3.4.-.-]
* SPCS2 (102490089): signal peptidase complex subunit 2 [K12947; EC 3.4.-.-]
* SPCS3 (102502687): signal peptidase complex subunit 3 [K12948; EC 3.4.-.-]
* SEC11A (102473151): SEC11 homolog A, signal peptidase complex subunit [K13280; EC 3.4.21.89]
* 102476997: signal peptidase complex catalytic subunit SEC11A-like [K13280; EC 3.4.21.89]
* SEC11C (102492866): SEC11 homolog C, signal peptidase complex subunit [K13280; EC 3.4.21.89]
* SRPRA (102469911): signal recognition particle receptor subunit alpha [K13431]
* SGTA (102499932): small glutamine-rich tetratricopeptide repeat-containing protein alpha [K16365]
* GET1 (102471096): tryptophan rich basic protein [K22384]
* GET4 (102485757): golgi to ER traffic protein 4 [K23387]
* UBL4A (102477165): ubiquitin like 4A [K23388]
* UBL4B (102483347): ubiquitin like 4B [K23388]
* BAG6 (102502277): large proline-rich protein BAG6 [K23390]
* TMEM208 (102485492): transmembrane protein 208 [K27164]

This pathway is Protein export - Tupaia chinensis (Chinese tree shrew).
KEGG pathway tup03060
Class: Genetic Information Processing > Folding, sorting and degradation
